Pathway: Methane metabolism - Bartonella clarridgeiae
KEGG pathway bcd00680
Organism: Bartonella clarridgeiae (Prokaryotes > Bacteria > Alphaproteobacteria > Bartonella)
Derived from the reference map by orthology, which does not show that the pathway is active here.
Class: Metabolism > Energy metabolism

Reactions
  Glycine => L-Serine. 5,10-Methylenetetrahydrofolate + Glycine + H2O <=> Tetrahydrofolate + L-Serine (R00945, EC 2.1.2.1). Catalysed by glycine hydroxymethyltransferase: glyA (BARCL_0828).
  2-Phospho-D-glycerate <=> Phosphoenolpyruvate. 2-Phospho-D-glycerate <=> Phosphoenolpyruvate + H2O (R00658, EC 4.2.1.11). Catalysed by enolase 1/2/3: eno (BARCL_0590).
  Oxaloacetate => (S)-Malate. (S)-Malate + NAD+ <=> Oxaloacetate + NADH + H+ (R00342, EC 1.1.1.37). Catalysed by malate dehydrogenase: mdh (BARCL_1381).
  (2R)-3-Sulfolactate => 3-Sulfopyruvate. (2R)-3-Sulfolactate + NAD+ <=> 3-Sulfopyruvate + NADH + H+ (R07136, EC 1.1.1.37). Catalysed by malate dehydrogenase: mdh.
  Glycerone phosphate <=> D-Fructose 1,6-bisphosphate. D-Fructose 1,6-bisphosphate <=> Glycerone phosphate + D-Glyceraldehyde 3-phosphate (R01068, EC 4.1.2.13). Catalysed by fructose-bisphosphate aldolase, class I: fbaB (BARCL_1239).
  D-Fructose 1,6-bisphosphate => D-Fructose 6-phosphate. D-Fructose 1,6-bisphosphate + H2O <=> D-Fructose 6-phosphate + Orthophosphate (R00762, EC 3.1.3.11). Catalysed by fructose-1,6-bisphosphatase II / sedoheptulose-1,7-bisphosphatase: glpX (BARCL_0667).
  L-Serine => 5,10-Methylenetetrahydromethanopterin. L-Serine + 5,6,7,8-Tetrahydromethanopterin <=> 5,10-Methylenetetrahydromethanopterin + Glycine + H2O (R09099, EC 2.1.2.1). Catalysed by glycine hydroxymethyltransferase: glyA.
  2-Phospho-D-glycerate <=> 3-Phospho-D-glycerate (R01518, EC 5.4.2.11). Catalysed by 2,3-bisphosphoglycerate-dependent phosphoglycerate mutase: gpmA (BARCL_0257).
